L-threonine biosynthesis in Aquaticitalea lipolytica

Class: Amino-acid biosynthesis. Proteins placed by automatic annotation (unreviewed entries).

Sub-pathway: L-threonine from L-aspartate
Step 1 of 5: aspartate kinase (EC 2.7.2.4). Genes: lysC (GCM10011531_20620, A0A8J2XHJ5)
  L-aspartate + ATP = 4-phospho-L-aspartate + ADP [RHEA:23776]
Step 1 of 5: aspartate kinase (EC 2.7.2.4); homoserine dehydrogenase (EC 1.1.1.3). Genes: thrA (GCM10011531_13840, A0A8J2TQ09)
  L-aspartate + ATP = 4-phospho-L-aspartate + ADP [RHEA:23776]
  L-homoserine + NAD(+) = L-aspartate 4-semialdehyde + NADH + H(+) [RHEA:15757]
  L-homoserine + NADP(+) = L-aspartate 4-semialdehyde + NADPH + H(+) [RHEA:15761]
Step 2 of 5: aspartate-semialdehyde dehydrogenase (EC 1.2.1.11). Genes: asd (GCM10011531_21840, A0A8J2XAE7)
  L-aspartate 4-semialdehyde + phosphate + NADP(+) = 4-phospho-L-aspartate + NADPH + H(+) [RHEA:24284]
Step 3 of 5: homoserine dehydrogenase (EC 1.1.1.3). Genes: GCM10011531_25590 (A0A8J2TU67)
  L-homoserine + NAD(+) = L-aspartate 4-semialdehyde + NADH + H(+) [RHEA:15757]
  L-homoserine + NADP(+) = L-aspartate 4-semialdehyde + NADPH + H(+) [RHEA:15761]
Step 4 of 5: homoserine kinase (EC 2.7.1.39). Genes: thrB (GCM10011531_13830, A0A8J2XGK4)
  L-homoserine + ATP = O-phospho-L-homoserine + ADP + H(+) [RHEA:13985]
Step 5 of 5: threonine synthase (EC 4.2.3.1). Genes: GCM10011531_13820 (A0A8J2TNA2)
  O-phospho-L-homoserine + H2O = L-threonine + phosphate [RHEA:10840]
